Gluconeogenesis in Sinocyclocheilus rhinocerous

Class: Carbohydrate biosynthesis. Proteins placed by automatic annotation (unreviewed entries).

Member: phosphoenolpyruvate carboxykinase (GTP) (EC 4.1.1.32). Genes: pck1 (A0A673H157)
  oxaloacetate + GTP = phosphoenolpyruvate + GDP + CO2 [RHEA:10388]
  L-seryl-[protein] + GTP = O-phospho-L-seryl-[protein] + GDP + H(+) [RHEA:64020]
Member: fructose-bisphosphatase (EC 3.1.3.11). Genes: fbp1b (A0A673GTF5), LOC107727435 (A0A673KP56), LOC107727448 (A0A673KXK9), LOC107755732 (A0A673NKT8), LOC107757529 (A0A673NL10)
  beta-D-fructose 1,6-bisphosphate + H2O = beta-D-fructose 6-phosphate + phosphate [RHEA:11064]
Member: glucose-6-phosphatase (EC 3.1.3.9). Genes: g6pc1a.2 (A0A673FTW3), LOC107708934 (A0A673FYK1), LOC107739755 (A0A673IMY0), g6pc1b (A0A673NAR8)
  D-glucose 6-phosphate + H2O = D-glucose + phosphate [RHEA:16689]
Member: triose-phosphate isomerase (EC 5.3.1.1); methylglyoxal synthase (EC 4.2.3.3). Genes: tpi1a (A0A673GXX0), LOC107724698 (A0A673HE04), LOC107744284 (A0A673IGL3), LOC107754015 (A0A673NQQ9)
  D-glyceraldehyde 3-phosphate = dihydroxyacetone phosphate [RHEA:18585]
  dihydroxyacetone phosphate = methylglyoxal + phosphate [RHEA:17937]
Member: pyruvate carboxylase (EC 6.4.1.1). Genes: LOC107715262 (A0A673I2B0), pcxa (A0A673IVE5), pcxb (A0A673LMI1)
  hydrogencarbonate + pyruvate + ATP = oxaloacetate + ADP + phosphate + H(+) [RHEA:20844]
Other members. Genes: g6pc3 (A0A673GDV4), LOC107754213 (A0A673GLZ5), LOC107715262 (A0A673IA73), pcxa (A0A673IVD9), LOC107712165 (A0A673JXI5), pck2 (A0A673LJH2), pcxb (A0A673LQ29)
